ethanol degradation IV in Paragemmobacter aquarius
Subsystem of Gemmobacter-aquarius (paromita98/RECONSTRUCTION-OF-GENOME-SCALE-METABOLIC-MODEL), a genome-scale metabolic model of Paragemmobacter aquarius. It holds 30 reactions and 16 genes.

1. hydrogen-peroxide:hydrogen-peroxide oxidoreductase (rxn00006_c0), EC 1.11.1.6, 1.11.1.21
   2 H2O2 -> 2 H2O + O2  (cytosol)
   Genes: NZ_CP028919_1_191968_194004

2. 2,5-dioxopentanoate:NADP+ 5-oxidoreductase (rxn00196_c0), EC 1.2.1.3, 1.1.1.70
   H2O + NADP + 2,5-Dioxopentanoate <-> 2 H+ + 2-Oxoglutarate + NADPH  (cytosol)
   Genes: NZ_CP028918_1_1433937_1432510 or NZ_CP028918_1_2025746_2024340 or NZ_CP028918_1_2453736_2452306 or NZ_CP028918_1_3376323_3377738 or NZ_CP028918_1_498098_499525 or NZ_CP028918_1_542245_540866 or NZ_CP028918_1_722600_724018

3. methanol:hydrogen-peroxide oxidoreductase (rxn00427_c0), EC 1.11.1.6, 1.11.1.21
   H2O2 + Methanol -> 2 H2O + Formaldehyde  (cytosol)
   Genes: NZ_CP028919_1_191968_194004

4. Acetaldehyde:NAD+ oxidoreductase (rxn00506_c0), EC 1.2.1.3, 1.1.1.70
   H2O + NAD + Acetaldehyde -> 2 H+ + NADH + Acetate  (cytosol)
   Genes: NZ_CP028918_1_1433937_1432510 or NZ_CP028918_1_2025746_2024340 or NZ_CP028918_1_2453757_2452324 or NZ_CP028918_1_3376323_3377738 or NZ_CP028918_1_498095_499534 or NZ_CP028918_1_542245_540866 or NZ_CP028918_1_722576_724012

5. Acetate:CoA ligase (AMP-forming) (rxn00175_c0), EC 6.2.1.1
   ATP + CoA + Acetate -> PPi + H+ + AMP + Acetyl-CoA  (cytosol)
   Genes: NZ_CP028918_1_2774132_2775970 or NZ_CP028918_1_3220655_3218724

6. ATP:acetate adenylyltransferase (rxn00226_c0), EC 6.2.1.1
   ATP + Acetate -> PPi + Acetyl adenylate  (cytosol)
   Genes: NZ_CP028918_1_2774132_2775970 or NZ_CP028918_1_3220655_3218724

7. acetyl adenylate:CoA acetyltransferase (rxn00176_c0), EC 6.2.1.1
   CoA + Acetyl adenylate -> H+ + AMP + Acetyl-CoA  (cytosol)
   Genes: NZ_CP028918_1_2774132_2775970 or NZ_CP028918_1_3220655_3218724

8. 3-aminopropanal:NAD+ oxidoreductase (rxn00653_c0), EC 1.2.1.19, 1.5.1.35
   2 H+ + NADH + beta-Alanine <-> H2O + NAD + 3-Aminopropanal  (cytosol)
   Genes: NZ_CP028918_1_1433937_1432510 or NZ_CP028918_1_2025746_2024340 or NZ_CP028918_1_2453757_2452324 or NZ_CP028918_1_3376323_3377738 or NZ_CP028918_1_498095_499534 or NZ_CP028918_1_542245_540866 or NZ_CP028918_1_722576_724012

9. D-Glyceraldehyde:NAD+ oxidoreductase (rxn01286_c0), EC 1.2.1.3, 1.1.1.70
   H2O + NAD + D-Glyceraldehyde -> 2 H+ + NADH + Glycerate  (cytosol)
   Genes: NZ_CP028918_1_2025746_2024340 or NZ_CP028918_1_2453757_2452324 or NZ_CP028918_1_3376323_3377738 or NZ_CP028918_1_498095_499534 or NZ_CP028918_1_542245_540866 or NZ_CP028918_1_722600_724018

10. 4-Aminobutyraldehyde:NAD+ oxidoreductase (rxn01459_c0), EC 1.2.1.3, 1.1.1.70
   H2O + NADP + 4-Aminobutanal -> 2 H+ + NADPH + GABA  (cytosol)
   Genes: NZ_CP028918_1_2025746_2024340 or NZ_CP028918_1_2453757_2452324 or NZ_CP028918_1_3376323_3377738 or NZ_CP028918_1_498095_499534 or NZ_CP028918_1_542245_540866 or NZ_CP028918_1_722600_724018

11. 4-aminobutanal:NAD+ 1-oxidoreductase (rxn01851_c0), EC 1.2.1.19, 1.5.1.35
   H2O + NAD + 4-Aminobutanal -> 2 H+ + NADH + GABA  (cytosol)
   Genes: NZ_CP028918_1_1433937_1432510 or NZ_CP028918_1_2025746_2024340 or NZ_CP028918_1_2453757_2452324 or NZ_CP028918_1_3376323_3377738 or NZ_CP028918_1_498095_499534 or NZ_CP028918_1_542245_540866 or NZ_CP028918_1_722600_724018

12. Hydorogen-peroxide:hydrogen-peroxide oxidoreductase (rxn01932_c0), EC 1.11.1.6
   3 O2 + 2 3-Hydroxyanthranilate -> 3 H2O2 + Cinnavalininate  (cytosol)
   Genes: NZ_CP028919_1_191968_194004

13. Indole-3-acetaldehyde:NAD+ oxidoreductase (rxn01937_c0), EC 1.2.1.3, 1.1.1.70
   H2O + NAD + Indoleacetaldehyde <-> 2 H+ + NADH + Indoleacetate  (cytosol)
   Genes: NZ_CP028918_1_2025746_2024340 or NZ_CP028918_1_2453757_2452324 or NZ_CP028918_1_3376323_3377738 or NZ_CP028918_1_498095_499534 or NZ_CP028918_1_542245_540866 or NZ_CP028918_1_722600_724018

14. 2-Propyn-1-al:NAD+ oxidoreductase (rxn02106_c0), EC 1.2.1.3, 1.1.1.70
   H2O + NAD + 2-Propyn-1-al <-> 2 H+ + NADH + Propynoate  (cytosol)
   Genes: NZ_CP028918_1_2025746_2024340 or NZ_CP028918_1_2453757_2452324 or NZ_CP028918_1_3376323_3377738 or NZ_CP028918_1_498095_499534 or NZ_CP028918_1_542245_540866 or NZ_CP028918_1_722600_724018

15. D-Glucuronolactone:NAD+ oxidoreductase (rxn02122_c0), EC 1.2.1.3, 1.1.1.70
   2 H2O + NAD + Glucurone -> 3 H+ + NADH + D-Glucarate  (cytosol)
   Genes: NZ_CP028918_1_2025746_2024340 or NZ_CP028918_1_2453757_2452324 or NZ_CP028918_1_3376323_3377738 or NZ_CP028918_1_498095_499534 or NZ_CP028918_1_542245_540866 or NZ_CP028918_1_722600_724018

16. 4-Trimethylammoniobutanal:NAD+ 1-oxidoreductase (rxn02350_c0), EC 1.2.1.47
   H2O + NAD + 4-Trimethylammoniobutanal <-> 2 H+ + NADH + gamma-butyrobetaine  (cytosol)
   Genes: NZ_CP028918_1_1433931_1432528 or NZ_CP028918_1_2025746_2024340 or NZ_CP028918_1_2453730_2452324 or NZ_CP028918_1_3376323_3377738 or NZ_CP028918_1_498095_499534 or NZ_CP028918_1_542245_540866 or NZ_CP028918_1_722600_724018

17. 3,4-Dihydroxyphenylacetaldehyde:NAD+ oxidoreductase (rxn02364_c0), EC 1.2.1.3, 1.1.1.70
   H2O + NAD + Protocatechuatealdehyde <-> 2 H+ + NADH + Homoprotocatechuate  (cytosol)
   Genes: NZ_CP028918_1_1433937_1432510 or NZ_CP028918_1_2025746_2024340 or NZ_CP028918_1_2453757_2452324 or NZ_CP028918_1_3376323_3377738 or NZ_CP028918_1_498080_499537 or NZ_CP028918_1_542245_540866 or NZ_CP028918_1_722600_724018

18. (S)-Methylmalonate semialdehyde:NAD+ oxidoreductase (rxn02729_c0), EC 1.2.1.3, 1.1.1.70
   H2O + NAD + 3-Oxo-2-methylpropanoate <-> 2 H+ + NADH + Methylmalonate  (cytosol)
   Genes: NZ_CP028918_1_2025746_2024340 or NZ_CP028918_1_2453757_2452324 or NZ_CP028918_1_3376323_3377738 or NZ_CP028918_1_498095_499534 or NZ_CP028918_1_542245_540866 or NZ_CP028918_1_722600_724018

19. Imidazole acetaldehyde:NAD+ oxidoreductase (rxn02853_c0), EC 1.2.1.3, 1.1.1.70
   H2O + NAD + Imidazole acetaldehyde <-> 2 H+ + NADH + 4-Imidazoleacetate  (cytosol)
   Genes: NZ_CP028918_1_2025746_2024340 or NZ_CP028918_1_2453757_2452324 or NZ_CP028918_1_3376323_3377738 or NZ_CP028918_1_498095_499534 or NZ_CP028918_1_542245_540866 or NZ_CP028918_1_722600_724018

20. 3alpha,7alpha-Dihydroxy-5beta-cholestan-26-al:NAD+ oxidoreductase (rxn03106_c0), EC 1.2.1.3, 1.1.1.70
   H2O + NAD + 3alpha,7alpha-Dihydroxy-5beta-cholestan-26-al <-> 2 H+ + NADH + 3alpha,7alpha-Dihydroxy-5beta-cholestanate  (cytosol)
   Genes: NZ_CP028918_1_2025746_2024340 or NZ_CP028918_1_2453757_2452324 or NZ_CP028918_1_3376323_3377738 or NZ_CP028918_1_498095_499534 or NZ_CP028918_1_542245_540866 or NZ_CP028918_1_722600_724018

21. 3,4-Dihydroxymandelaldehyde:NAD+ oxidoreductase (rxn03335_c0), EC 1.2.1.3, 1.1.1.70
   H2O + NAD + 3,4-Dihydroxymandelaldehyde <-> 2 H+ + NADH + Dihydroxymandelic acid  (cytosol)
   Genes: NZ_CP028918_1_1433937_1432510 or NZ_CP028918_1_2025746_2024340 or NZ_CP028918_1_2453757_2452324 or NZ_CP028918_1_3376323_3377738 or NZ_CP028918_1_498095_499534 or NZ_CP028918_1_542245_540866 or NZ_CP028918_1_722576_724012

22. 3-Methoxy-4-hydroxyphenylglycolaldehyde:NAD+ oxidoreductase (rxn03343_c0), EC 1.2.1.3, 1.1.1.70
   H2O + NAD + 3-Methoxy-4-hydroxyphenylglycolaldehyde <-> 2 H+ + NADH + Vanillylmandelic acid  (cytosol)
   Genes: NZ_CP028918_1_1433937_1432510 or NZ_CP028918_1_2025746_2024340 or NZ_CP028918_1_2453757_2452324 or NZ_CP028918_1_3376323_3377738 or NZ_CP028918_1_498095_499534 or NZ_CP028918_1_542245_540866 or NZ_CP028918_1_722576_724012

23. 5-Hydroxyindoleacetaldehyde:NAD+ oxidoreductase (rxn03354_c0), EC 1.2.1.3, 1.1.1.70
   H2O + NAD + 5-Hydroxyindoleacetaldehyde <-> 2 H+ + NADH + 5-Hydroxyindoleacetate  (cytosol)
   Genes: NZ_CP028918_1_2025746_2024340 or NZ_CP028918_1_2453757_2452324 or NZ_CP028918_1_3376323_3377738 or NZ_CP028918_1_498095_499534 or NZ_CP028918_1_542245_540866 or NZ_CP028918_1_722600_724018

24. N4-Acetylaminobutanal:NAD+ oxidoreductase (rxn03423_c0), EC 1.2.1.3, 1.1.1.70
   H2O + NAD + N4-Acetylaminobutanal <-> 2 H+ + NADH + 4-Acetamidobutanoate  (cytosol)
   Genes: NZ_CP028918_1_2025746_2024340 or NZ_CP028918_1_2453757_2452324 or NZ_CP028918_1_3376323_3377738 or NZ_CP028918_1_498095_499534 or NZ_CP028918_1_542245_540866 or NZ_CP028918_1_722600_724018

25. Chloroacetaldehyde:NAD+ oxidoreductase (rxn03598_c0), EC 1.2.1.3, 1.1.1.70
   H2O + NAD + 2-Chloroethanal <-> 2 H+ + NADH + Chloroacetic acid  (cytosol)
   Genes: NZ_CP028918_1_2025746_2024340 or NZ_CP028918_1_2453757_2452324 or NZ_CP028918_1_3376323_3377738 or NZ_CP028918_1_498095_499534 or NZ_CP028918_1_542245_540866 or NZ_CP028918_1_722600_724018

26. Aldehyde:NAD+ oxidoreductase (rxn04234_c0), EC 1.2.1.3, 1.1.1.70
   H2O + NAD + Perillaldehyde <-> 2 H+ + NADH + Perillic acid  (cytosol)
   Genes: NZ_CP028918_1_2025746_2024340 or NZ_CP028918_1_2453757_2452324 or NZ_CP028918_1_3376323_3377738 or NZ_CP028918_1_498095_499534 or NZ_CP028918_1_542245_540866 or NZ_CP028918_1_722600_724018

27. 1-octanal dehydrogenase (NAD+) (rxn09975_c0), EC 1.2.1.3, 1.1.1.70
   H2O + NAD + octanal <-> 2 H+ + NADH + octanoate  (cytosol)
   Genes: NZ_CP028918_1_2025746_2024340 or NZ_CP028918_1_2453757_2452324 or NZ_CP028918_1_3376323_3377738 or NZ_CP028918_1_498095_499534 or NZ_CP028918_1_542245_540866 or NZ_CP028918_1_722600_724018

28. fatty aldehyde dehydrogenase (rxn19124_c0), EC 1.2.1.3, 1.1.1.70
   H2O + NAD + 1-Octanal <-> 2 H+ + NADH + octanoate  (cytosol)
   Genes: NZ_CP028918_1_2025746_2024340 or NZ_CP028918_1_2453757_2452324 or NZ_CP028918_1_3376323_3377738 or NZ_CP028918_1_498095_499534 or NZ_CP028918_1_542245_540866 or NZ_CP028918_1_722600_724018

29. Hydorogen-peroxide:hydrogen-peroxide oxidoreductase (rxn11962_c0), EC 1.11.1.6, 1.11.1.21
   4 O2 + 2 3-Hydroxyanthranilate -> 2 H+ + 2 H2O2 + 2 O2- + Cinnavalininate  (cytosol)
   Genes: NZ_CP028919_1_191968_194004

30. 3-Butyn-1-al:NAD+ oxidoreductase (rxn33160_c0), EC 1.2.1.3, 1.1.1.70
   H2O + NAD + 3-Butyn-1-al <-> 2 H+ + NADH + 3-Butynoate  (cytosol)
   Genes: NZ_CP028918_1_2025746_2024340 or NZ_CP028918_1_2453757_2452324 or NZ_CP028918_1_3376323_3377738 or NZ_CP028918_1_498095_499534 or NZ_CP028918_1_542245_540866 or NZ_CP028918_1_722600_724018

Genes: NZ_CP028919_1_191968_194004, NZ_CP028918_1_2774132_2775970, NZ_CP028918_1_3220655_3218724, NZ_CP028918_1_1433937_1432510, NZ_CP028918_1_2025746_2024340, NZ_CP028918_1_2453736_2452306, NZ_CP028918_1_3376323_3377738, NZ_CP028918_1_498098_499525, NZ_CP028918_1_542245_540866, NZ_CP028918_1_722600_724018, NZ_CP028918_1_2453757_2452324, NZ_CP028918_1_498095_499534, NZ_CP028918_1_722576_724012, NZ_CP028918_1_1433931_1432528, NZ_CP028918_1_2453730_2452324, NZ_CP028918_1_498080_499537